AMP biosynthesis via salvage pathway in Alteracholeplasma palmae J233

Class: Purine metabolism. Proteins placed by automatic annotation (unreviewed entries).

Sub-pathway: AMP from ADP
Step 1 of 1: adenylate kinase (EC 2.7.4.3). Genes: adk (BN85413290, U4KSC2)
  AMP + ATP = 2 ADP [RHEA:12973]

Sub-pathway: AMP from adenine
Step 1 of 1: adenine phosphoribosyltransferase (EC 2.4.2.7). Genes: apt (BN85409710, U4KL97)
  AMP + diphosphate = 5-phospho-alpha-D-ribose 1-diphosphate + adenine [RHEA:16609]
